A KEGG organism pathway
Organism: Cellvibrio japonicus (Prokaryotes > Bacteria > other Gammaproteobacteria > Cellvibrio)
Genes are placed on KEGG's reference pathway by orthology. The organism may not use every step.

[Reaction sequence 1]
1. beta-D-Glucose 6-phosphate => D-Glucono-1,5-lactone 6-phosphate. beta-D-Glucose 6-phosphate + NADP+ <=> D-Glucono-1,5-lactone 6-phosphate + NADPH + H+ (R02736, EC 1.1.1.363, 1.1.1.49). Catalysed by glucose-6-phosphate 1-dehydrogenase: zwf (CJA_1350). Alternatively: beta-D-Glucose 6-phosphate + NAD+ <=> D-Glucono-1,5-lactone 6-phosphate + NADH + H+ (R10907, EC 1.1.1.363). Catalysed by glucose-6-phosphate 1-dehydrogenase: zwf.
2. D-Glucono-1,5-lactone 6-phosphate => 6-Phospho-D-gluconate. D-Glucono-1,5-lactone 6-phosphate + H2O <=> 6-Phospho-D-gluconate (R02035, EC 3.1.1.31). Catalysed by 6-phosphogluconolactonase: pgl (CJA_1351).
3. 6-Phospho-D-gluconate => D-Ribulose 5-phosphate. 6-Phospho-D-gluconate + NADP+ <=> D-Ribulose 5-phosphate + CO2 + NADPH + H+ (R01528, EC 1.1.1.44). Catalysed by 6-phosphogluconate dehydrogenase: gnd (CJA_3099). Alternatively: 6-Phospho-D-gluconate + NAD+ <=> D-Ribulose 5-phosphate + CO2 + NADH + H+ (R10221, EC 1.1.1.343). Catalysed by 6-phosphogluconate dehydrogenase: gnd.
4. D-Ribulose 5-phosphate <=> D-Xylulose 5-phosphate (R01529, EC 5.1.3.1). Catalysed by ribulose-phosphate 3-epimerase: rpe (CJA_2666).
5. From the product of step 3: D-Ribulose 5-phosphate <=> D-Ribose 5-phosphate. D-Ribose 5-phosphate <=> D-Ribulose 5-phosphate (R01056, EC 5.3.1.6). Catalysed by ribose 5-phosphate isomerase A: rpiA (CJA_0238).
6. D-Ribose 5-phosphate + D-Xylulose 5-phosphate <=> Sedoheptulose 7-phosphate + D-Glyceraldehyde 3-phosphate. Sedoheptulose 7-phosphate + D-Glyceraldehyde 3-phosphate <=> D-Ribose 5-phosphate + D-Xylulose 5-phosphate (R01641, EC 2.2.1.1). Catalysed by transketolase: tkt (CJA_0210).
7. Sedoheptulose 7-phosphate + D-Glyceraldehyde 3-phosphate <=> D-Erythrose 4-phosphate + D-Fructose 6-phosphate (R08575, EC 2.2.1.2). Catalysed by transaldolase: tal (CJA_1489).
8. D-Erythrose 4-phosphate + D-Xylulose 5-phosphate <=> D-Fructose 6-phosphate + D-Glyceraldehyde 3-phosphate. D-Fructose 6-phosphate + D-Glyceraldehyde 3-phosphate <=> D-Erythrose 4-phosphate + D-Xylulose 5-phosphate (R01067, EC 2.2.1.1). Catalysed by transketolase: tkt.
9. D-Fructose 6-phosphate <=> alpha-D-Glucose 6-phosphate. alpha-D-Glucose 6-phosphate <=> D-Fructose 6-phosphate (R13199, EC 5.3.1.9). Catalysed by glucose-6-phosphate isomerase: pgi (CJA_1348).
10. alpha-D-Glucose 6-phosphate <=> beta-D-Glucose 6-phosphate (R02739, EC 5.3.1.9). Catalysed by glucose-6-phosphate isomerase: pgi.

[Reaction sequence 2]
1. beta-D-Glucose 6-phosphate => D-Glucono-1,5-lactone 6-phosphate. Reaction R02736 (zwf), as in step 1 of reaction sequence 1.
2. D-Glucono-1,5-lactone 6-phosphate => 6-Phospho-D-gluconate. Reaction R02035 (pgl), as in step 2 of reaction sequence 1.
3. 6-Phospho-D-gluconate => 2-Dehydro-3-deoxy-6-phospho-D-gluconate. 6-Phospho-D-gluconate <=> 2-Dehydro-3-deoxy-6-phospho-D-gluconate + H2O (R02036, EC 4.2.1.12). Catalysed by phosphogluconate dehydratase: edd (CJA_1349).
4. 2-Dehydro-3-deoxy-6-phospho-D-gluconate <=> D-Glyceraldehyde 3-phosphate + Pyruvate (R05605, EC 4.1.2.14). Catalysed by 2-dehydro-3-deoxyphosphogluconate aldolase / (4S)-4-hydroxy-2-oxoglutarate aldolase: kdgA (CJA_1352).

[Further reactions]
- D-Fructose 1,6-bisphosphate <=> D-Glyceraldehyde 3-phosphate. D-Fructose 1,6-bisphosphate <=> Glycerone phosphate + D-Glyceraldehyde 3-phosphate (R01068, EC 4.1.2.13). Catalysed by fructose-bisphosphate aldolase, class II: fbaA (CJA_0184).
- D-Ribose 5-phosphate <=> 5-Phospho-alpha-D-ribose 1-diphosphate. ATP + D-Ribose 5-phosphate <=> AMP + 5-Phospho-alpha-D-ribose 1-diphosphate (R01049, EC 2.7.6.1). Catalysed by ribose-phosphate pyrophosphokinase: prs (CJA_0644).
- 2-Dehydro-3-deoxy-D-gluconate => 2-Dehydro-3-deoxy-6-phospho-D-gluconate. ATP + 2-Dehydro-3-deoxy-D-gluconate <=> ADP + 2-Dehydro-3-deoxy-6-phospho-D-gluconate (R01541, EC 2.7.1.45). Catalysed by 2-dehydro-3-deoxygluconokinase: kdgK (CJA_0179).
- D-Fructose 1,6-bisphosphate => D-Fructose 6-phosphate. D-Fructose 1,6-bisphosphate + H2O <=> D-Fructose 6-phosphate + Orthophosphate (R00762, EC 3.1.3.11). Catalysed by fructose-1,6-bisphosphatase I: fbp (CJA_0183).
- alpha-D-Glucose 6-phosphate <=> beta-D-Fructose 6-phosphate (R02740, EC 5.3.1.9). Catalysed by glucose-6-phosphate isomerase: pgi.
- D-Gluconic acid => 6-Phospho-D-gluconate. ATP + D-Gluconic acid <=> ADP + 6-Phospho-D-gluconate (R01737, EC 2.7.1.12). Catalysed by gluconokinase: idnK (CJA_0846).
- D-Glucose => D-Glucono-1,5-lactone. D-Glucose + Quinone <=> D-Glucono-1,5-lactone + Hydroquinone (R00305, EC 1.1.5.9). Catalysed by glucose dehydrogenase: CJA_3096, CJA_3098.
- D-Glucono-1,5-lactone => D-Gluconic acid. D-Glucono-1,5-lactone + H2O <=> D-Gluconic acid (R01519, EC 3.1.1.17). Catalysed by gluconolactonase: CJA_0344, gnl (CJA_2000).
- alpha-D-Ribose 1-phosphate <=> D-Ribose 5-phosphate (R01057, EC 5.4.2.2). Catalysed by phosphoglucomutase: pgm (CJA_1887); phosphomannomutase / phosphoglucomutase: algC (CJA_3524).

This pathway is Pentose phosphate pathway - Cellvibrio japonicus.
KEGG pathway cja00030
Class: Metabolism > Carbohydrate metabolism

[Modules complete in this genome]
- Glucuronate degradation, glucuronate => pyruvate + glyceraldehyde-3P (M00061)
- Pentose phosphate pathway (Pentose phosphate cycle) (M00004)
- PRPP biosynthesis, ribose-5P => PRPP (M00005)
- Pentose phosphate pathway, oxidative phase, glucose-6P => ribulose-5P (M00006)
- Pentose phosphate pathway, non-oxidative phase, fructose-6P => ribose-5P (M00007)
- Entner-Doudoroff pathway, glucose-6P => glyceraldehyde-3P + pyruvate (M00008)
